A KEGG organism pathway
Organism: Metapseudomonas furukawaii (Prokaryotes > Bacteria > other Gammaproteobacteria > Metapseudomonas)
The steps and any description are KEGG's general ones. This genome's genes are matched to them by orthology.

Reaction sequence 1:
(1) 5-Phospho-alpha-D-ribose 1-diphosphate + L-Glutamine => 5-Phosphoribosylamine. 5-Phosphoribosylamine + Diphosphate + L-Glutamate <=> L-Glutamine + 5-Phospho-alpha-D-ribose 1-diphosphate + H2O (R01072, EC 2.4.2.14). Catalysed by amidophosphoribosyltransferase: KF707C_35490.
(2) 5-Phosphoribosylamine => 5'-Phosphoribosylglycinamide. ATP + 5-Phosphoribosylamine + Glycine <=> ADP + Orthophosphate + 5'-Phosphoribosylglycinamide (R04144, EC 6.3.4.13). Catalysed by phosphoribosylamine---glycine ligase: KF707C_51200.
(3) 5'-Phosphoribosylglycinamide => 5'-Phosphoribosyl-N-formylglycinamide. 10-Formyltetrahydrofolate + 5'-Phosphoribosylglycinamide <=> Tetrahydrofolate + 5'-Phosphoribosyl-N-formylglycinamide (R04325, EC 2.1.2.2). Catalysed by phosphoribosylglycinamide formyltransferase 1: KF707C_44080. Alternatively: Formate + ATP + 5'-Phosphoribosylglycinamide <=> ADP + Orthophosphate + 5'-Phosphoribosyl-N-formylglycinamide (R06974, EC 6.3.1.21). Catalysed by phosphoribosylglycinamide formyltransferase 2: KF707C_46300.
(4) 5'-Phosphoribosyl-N-formylglycinamide => 2-(Formamido)-N1-(5'-phosphoribosyl)acetamidine. ATP + 5'-Phosphoribosyl-N-formylglycinamide + L-Glutamine + H2O <=> ADP + Orthophosphate + 2-(Formamido)-N1-(5'-phosphoribosyl)acetamidine + L-Glutamate (R04463, EC 6.3.5.3). Catalysed by phosphoribosylformylglycinamidine synthase: KF707C_10970.
(5) 2-(Formamido)-N1-(5'-phosphoribosyl)acetamidine => Aminoimidazole ribotide. ATP + 2-(Formamido)-N1-(5'-phosphoribosyl)acetamidine <=> ADP + Orthophosphate + Aminoimidazole ribotide (R04208, EC 6.3.3.1). Catalysed by phosphoribosylformylglycinamidine cyclo-ligase: KF707C_44070.
(6) Aminoimidazole ribotide => 5-Carboxyamino-1-(5-phospho-D-ribosyl)imidazole. ATP + Aminoimidazole ribotide + HCO3- <=> ADP + Orthophosphate + 5-Carboxyamino-1-(5-phospho-D-ribosyl)imidazole (R07404, EC 6.3.4.18). Catalysed by 5-(carboxyamino)imidazole ribonucleotide synthase: KF707C_56220.
(7) 5-Carboxyamino-1-(5-phospho-D-ribosyl)imidazole <=> 1-(5-Phospho-D-ribosyl)-5-amino-4-imidazolecarboxylate (R07405, EC 5.4.99.18). Catalysed by 5-(carboxyamino)imidazole ribonucleotide mutase: KF707C_56230.
(8) 1-(5-Phospho-D-ribosyl)-5-amino-4-imidazolecarboxylate <=> 1-(5'-Phosphoribosyl)-5-amino-4-(N-succinocarboxamide)-imidazole. ATP + 1-(5-Phospho-D-ribosyl)-5-amino-4-imidazolecarboxylate + L-Aspartate <=> ADP + Orthophosphate + 1-(5'-Phosphoribosyl)-5-amino-4-(N-succinocarboxamide)-imidazole (R04591, EC 6.3.2.6). Catalysed by phosphoribosylaminoimidazole-succinocarboxamide synthase: KF707C_43620.
(9) 1-(5'-Phosphoribosyl)-5-amino-4-(N-succinocarboxamide)-imidazole <=> 1-(5'-Phosphoribosyl)-5-amino-4-imidazolecarboxamide. 1-(5'-Phosphoribosyl)-5-amino-4-(N-succinocarboxamide)-imidazole <=> Fumarate + 1-(5'-Phosphoribosyl)-5-amino-4-imidazolecarboxamide (R04559, EC 4.3.2.2). Catalysed by adenylosuccinate lyase: KF707C_26460.
(10) 1-(5'-Phosphoribosyl)-5-amino-4-imidazolecarboxamide => 1-(5'-Phosphoribosyl)-5-formamido-4-imidazolecarboxamide. 10-Formyltetrahydrofolate + 1-(5'-Phosphoribosyl)-5-amino-4-imidazolecarboxamide <=> Tetrahydrofolate + 1-(5'-Phosphoribosyl)-5-formamido-4-imidazolecarboxamide (R04560, EC 2.1.2.3). Catalysed by phosphoribosylaminoimidazolecarboxamide formyltransferase / IMP cyclohydrolase: KF707C_51190.
(11) 1-(5'-Phosphoribosyl)-5-formamido-4-imidazolecarboxamide <=> IMP. IMP + H2O <=> 1-(5'-Phosphoribosyl)-5-formamido-4-imidazolecarboxamide (R01127, EC 3.5.4.10). Catalysed by phosphoribosylaminoimidazolecarboxamide formyltransferase / IMP cyclohydrolase: KF707C_51190.

Reaction sequence 2 (genes listed for only part of it):
(1) AMP => IMP. Reaction R00181. No gene is listed for this step.
(2) IMP => Inosine. IMP + H2O <=> Inosine + Orthophosphate (R01126, EC 3.1.3.5, 3.1.3.-). Catalysed by 5'-nucleotidase: KF707C_30870; 5'/3'-nucleotidase: KF707C_45050, KF707C_11650; GMP/IMP 5'-nucleotidase: KF707C_54120.
(3) From the substrate of step 1: AMP => Adenosine. AMP + H2O <=> Adenosine + Orthophosphate (R00183, EC 3.1.3.5). Catalysed by 5'-nucleotidase: KF707C_30870; 5'/3'-nucleotidase: KF707C_45050, KF707C_11650.
(4) Adenosine => Inosine. Adenosine + H2O <=> Inosine + Ammonia (R01560, EC 3.5.4.4). Catalysed by purine-nucleoside/S-methyl-5'-thioadenosine phosphorylase / adenosine deaminase: KF707C_8710.
(5) Inosine <=> Hypoxanthine. Inosine + Orthophosphate <=> Hypoxanthine + alpha-D-Ribose 1-phosphate (R01863, EC 2.4.2.1). Catalysed by purine-nucleoside/S-methyl-5'-thioadenosine phosphorylase / adenosine deaminase: KF707C_8710; purine/pyrimidine-nucleoside phosphorylase: KF707C_34110.
(6) Hypoxanthine => Xanthine. Hypoxanthine + NAD+ + H2O <=> Xanthine + NADH + H+ (R01768, EC 1.17.1.4). Catalysed by xanthine dehydrogenase small subunit: KF707C_36330; xanthine dehydrogenase large subunit: KF707C_36340.
(7) Xanthine => Urate. Xanthine + NAD+ + H2O <=> Urate + NADH + H+ (R02103, EC 1.17.1.4). Catalysed by xanthine dehydrogenase small subunit: KF707C_36330; xanthine dehydrogenase large subunit: KF707C_36340.

Reaction sequence 3:
(1) IMP => Xanthosine 5'-phosphate. IMP + NAD+ + H2O <=> Xanthosine 5'-phosphate + NADH + H+ (R01130, EC 1.1.1.205). Catalysed by IMP dehydrogenase: KF707C_10860.
(2) Xanthosine 5'-phosphate => GMP. ATP + Xanthosine 5'-phosphate + Ammonia <=> AMP + Diphosphate + GMP (R01230, EC 6.3.5.2). Catalysed by GMP synthase (glutamine-hydrolysing): KF707C_33420, KF707C_10870, KF707C_14150. Alternatively: ATP + Xanthosine 5'-phosphate + L-Glutamine + H2O <=> AMP + Diphosphate + GMP + L-Glutamate (R01231, EC 6.3.5.2). Catalysed by GMP synthase (glutamine-hydrolysing): KF707C_33420, KF707C_10870, KF707C_14150.
(3) GMP <=> GDP. ATP + GMP <=> ADP + GDP (R00332, EC 2.7.4.8). Catalysed by guanylate kinase: KF707C_55780.
(4) GDP <=> GTP. ATP + GDP <=> ADP + GTP (R00330, EC 2.7.4.6). Catalysed by nucleoside-diphosphate kinase: KF707C_10660.

Reaction sequence 4:
(1) IMP => N6-(1,2-Dicarboxyethyl)-AMP. GTP + IMP + L-Aspartate <=> GDP + Orthophosphate + N6-(1,2-Dicarboxyethyl)-AMP (R01135, EC 6.3.4.4). Catalysed by adenylosuccinate synthase: KF707C_51930.
(2) N6-(1,2-Dicarboxyethyl)-AMP => AMP. N6-(1,2-Dicarboxyethyl)-AMP <=> Fumarate + AMP (R01083, EC 4.3.2.2). Catalysed by adenylosuccinate lyase: KF707C_26460.
(3) AMP <=> ADP. ATP + AMP <=> 2 ADP (R00127, EC 2.7.4.3). Catalysed by adenylate kinase: KF707C_45660.
(4) ADP <=> ATP. ATP + NDP <=> ADP + Nucleoside triphosphate (R00331, EC 2.7.4.6). Catalysed by nucleoside-diphosphate kinase: KF707C_10660.

Reaction sequence 5:
(1) ADP => dADP. dADP + Thioredoxin disulfide + H2O <=> Thioredoxin + ADP (R02017, EC 1.17.4.1). Catalysed by ribonucleoside-diphosphate reductase alpha chain: KF707C_37240, KF707C_700; ribonucleoside-diphosphate reductase beta chain: KF707C_37250.
(2) dADP <=> dATP. ATP + dADP <=> ADP + dATP (R01137, EC 2.7.4.6). Catalysed by nucleoside-diphosphate kinase: KF707C_10660.
(3) New starting compound: GDP => dGDP. dGDP + Thioredoxin disulfide + H2O <=> GDP + Thioredoxin (R02019, EC 1.17.4.1). Catalysed by ribonucleoside-diphosphate reductase alpha chain: KF707C_37240, KF707C_700; ribonucleoside-diphosphate reductase beta chain: KF707C_37250.
(4) dGDP <=> dGTP. ATP + dGDP <=> ADP + dGTP (R01857, EC 2.7.4.6). Catalysed by nucleoside-diphosphate kinase: KF707C_10660.
(5) New starting compound: CDP => dCDP. dCDP + Thioredoxin disulfide + H2O <=> Thioredoxin + CDP (R02024, EC 1.17.4.1). Catalysed by ribonucleoside-diphosphate reductase alpha chain: KF707C_37240, KF707C_700; ribonucleoside-diphosphate reductase beta chain: KF707C_37250.
(6) dCDP => dCTP. ATP + dCDP <=> ADP + dCTP (R02326, EC 2.7.4.6). Catalysed by nucleoside-diphosphate kinase: KF707C_10660.
(7) New starting compound: UDP => dUDP. dUDP + Thioredoxin disulfide + H2O <=> Thioredoxin + UDP (R02018, EC 1.17.4.1). Catalysed by ribonucleoside-diphosphate reductase alpha chain: KF707C_37240, KF707C_700; ribonucleoside-diphosphate reductase beta chain: KF707C_37250.
(8) dUDP => dUTP. ATP + dUDP <=> ADP + dUTP (R02331, EC 2.7.4.6). Catalysed by nucleoside-diphosphate kinase: KF707C_10660.

Reaction sequence 6:
(1) GMP => Guanosine. GMP + H2O <=> Guanosine + Orthophosphate (R01227, EC 3.1.3.5, 3.1.3.-). Catalysed by 5'-nucleotidase: KF707C_30870; 5'/3'-nucleotidase: KF707C_45050, KF707C_11650; GMP/IMP 5'-nucleotidase: KF707C_54120.
(2) Guanosine <=> Guanine. Guanosine + Orthophosphate <=> Guanine + alpha-D-Ribose 1-phosphate (R02147, EC 2.4.2.1). Catalysed by purine-nucleoside/S-methyl-5'-thioadenosine phosphorylase / adenosine deaminase: KF707C_8710; purine/pyrimidine-nucleoside phosphorylase: KF707C_34110.
(3) Guanine => Xanthine. Guanine + H2O <=> Xanthine + Ammonia (R01676, EC 3.5.4.3). Catalysed by guanine deaminase: KF707C_36360.
(4) Xanthine => Urate. Reaction R02103 (KF707C_36330, KF707C_36340), as in step 7 of reaction sequence 2.

Reaction sequence 7 (genes listed for only part of it):
(1) Xanthine => Urate. Reaction R02103 (KF707C_36330, KF707C_36340), as in step 7 of reaction sequence 2.
(2) Urate => 5-Hydroxyisourate. Reaction R02106 or R09514. No gene is listed for this step.
(3) 5-Hydroxyisourate => 5-Hydroxy-2-oxo-4-ureido-2,5-dihydro-1H-imidazole-5-carboxylate. 5-Hydroxyisourate + H2O <=> 5-Hydroxy-2-oxo-4-ureido-2,5-dihydro-1H-imidazole-5-carboxylate (R06601, EC 3.5.2.17). Catalysed by 5-hydroxyisourate hydrolase: KF707C_36450.
(4) 5-Hydroxy-2-oxo-4-ureido-2,5-dihydro-1H-imidazole-5-carboxylate => (S)-Allantoin. 5-Hydroxy-2-oxo-4-ureido-2,5-dihydro-1H-imidazole-5-carboxylate <=> (S)-Allantoin + CO2 (R06604, EC 4.1.1.97). Catalysed by 2-oxo-4-hydroxy-4-carboxy-5-ureidoimidazoline decarboxylase: KF707C_36470.
(5) (S)-Allantoin <=> Allantoate. (S)-Allantoin + H2O <=> Allantoate (R02425, EC 3.5.2.5). Catalysed by allantoinase: KF707C_24320, KF707C_36460.
(6) Allantoate <=> Urea. Reaction R02422. No gene is listed for this step.

Further reactions:
1-(5'-Phosphoribosyl)-5-amino-4-imidazolecarboxamide <=> 5-Amino-4-imidazolecarboxyamide. 1-(5'-Phosphoribosyl)-5-amino-4-imidazolecarboxamide + Diphosphate <=> 5-Amino-4-imidazolecarboxyamide + 5-Phospho-alpha-D-ribose 1-diphosphate (R04378, EC 2.4.2.7). Catalysed by adenine phosphoribosyltransferase: KF707C_18550.
AMP => Adenine. AMP + H2O <=> Adenine + D-Ribose 5-phosphate (R00182, EC 3.2.2.4). Catalysed by AMP nucleosidase: KF707C_7630; pyrimidine/purine-5'-nucleotide nucleosidase: KF707C_43190.
Adenine => Hypoxanthine. Adenine + H2O <=> Hypoxanthine + Ammonia (R01244, EC 3.5.4.2). Catalysed by adenine deaminase: KF707C_50310.
Hypoxanthine => IMP. IMP + Diphosphate <=> Hypoxanthine + 5-Phospho-alpha-D-ribose 1-diphosphate (R01132, EC 2.4.2.8). Catalysed by hypoxanthine phosphoribosyltransferase: KF707C_47780.
dAMP <=> dADP. ATP + dAMP <=> ADP + dADP (R01547, EC 2.7.4.3). Catalysed by adenylate kinase: KF707C_45660.
dAMP <=> Deoxyadenosine. dAMP + H2O <=> Deoxyadenosine + Orthophosphate (R02088, EC 3.1.3.5, 3.1.3.89). Catalysed by 5'-nucleotidase: KF707C_30870; 5'/3'-nucleotidase: KF707C_45050, KF707C_11650; 5'-nucleotidase: KF707C_44700.
AMP <=> Adenine. AMP + Diphosphate <=> Adenine + 5-Phospho-alpha-D-ribose 1-diphosphate (R00190, EC 2.4.2.7). Catalysed by adenine phosphoribosyltransferase: KF707C_18550.
Adenosine <=> Adenine. Adenosine + Orthophosphate <=> Adenine + alpha-D-Ribose 1-phosphate (R01561, EC 2.4.2.1). Catalysed by purine-nucleoside/S-methyl-5'-thioadenosine phosphorylase / adenosine deaminase: KF707C_8710; purine/pyrimidine-nucleoside phosphorylase: KF707C_34110.
Xanthine => Xanthosine 5'-phosphate. Xanthosine 5'-phosphate + Diphosphate <=> Xanthine + 5-Phospho-alpha-D-ribose 1-diphosphate (R02142, EC 2.4.2.22, 2.4.2.8). Catalysed by hypoxanthine phosphoribosyltransferase: KF707C_47780; xanthine phosphoribosyltransferase: KF707C_55510.
Xanthosine 5'-phosphate => Xanthosine. Xanthosine 5'-phosphate + H2O <=> Xanthosine + Orthophosphate (R02719, EC 3.1.3.5). Catalysed by 5'-nucleotidase: KF707C_30870; 5'/3'-nucleotidase: KF707C_45050, KF707C_11650.
Xanthosine <=> Xanthine. Xanthosine + Orthophosphate <=> Xanthine + alpha-D-Ribose 1-phosphate (R02297, EC 2.4.2.1). Catalysed by purine/pyrimidine-nucleoside phosphorylase: KF707C_34110.
(S)-Allantoin <=> (R)(-)-Allantoin (R03925, EC 5.1.99.3). Catalysed by allantoin racemase: KF707C_4720.
(S)-Ureidoglycine => (S)-Ureidoglycolate. (S)-Ureidoglycine + H2O <=> (S)-Ureidoglycolate + Ammonia (R05554, EC 3.5.3.26). Catalysed by (S)-ureidoglycine aminohydrolase: KF707C_38560.
(S)-Ureidoglycolate <=> Urea + Glyoxylate. (S)-Ureidoglycolate <=> Glyoxylate + Urea (R00776, EC 4.3.2.3). Catalysed by ureidoglycolate lyase: KF707C_36480.
Urea => HCO3- + Ammonia. Urea + 2 H2O <=> HCO3- + 2 Ammonia (R13420, EC 3.5.1.5). Catalysed by urease subunit alpha: KF707C_51360; urease subunit beta: KF707C_51350; urease subunit gamma: KF707C_51330.
Carbamoyl phosphate => HCO3- + Ammonia. ATP + Ammonia + HCO3- <=> ADP + Carbamoyl phosphate + H2O (R00150, EC 2.7.2.2). Catalysed by carbamate kinase: KF707C_54070.
P1,P4-Bis(5'-adenosyl)tetraphosphate => ADP. P1,P4-Bis(5'-adenosyl)tetraphosphate + H2O <=> 2 ADP (R00125, EC 3.6.1.41). Catalysed by bis(5'-nucleosyl)-tetraphosphatase (symmetrical): KF707C_5010.
ATP => AMP. ATP + H2O <=> AMP + Diphosphate (R00087, EC 3.6.1.9). Catalysed by nucleoside triphosphate diphosphatase: KF707C_44170.
ATP => 3',5'-Cyclic AMP. ATP <=> 3',5'-Cyclic AMP + Diphosphate (R00089, EC 4.6.1.1). Catalysed by adenylate cyclase: KF707C_39560; adenylate cyclase, class 1: KF707C_55010.
3',5'-Cyclic AMP => AMP. 3',5'-Cyclic AMP + H2O <=> AMP (R00191, EC 3.1.4.53). Catalysed by 3',5'-cyclic-AMP phosphodiesterase: KF707C_52230.
Guanine => GMP. GMP + Diphosphate <=> Guanine + 5-Phospho-alpha-D-ribose 1-diphosphate (R01229, EC 2.4.2.22, 2.4.2.8). Catalysed by hypoxanthine phosphoribosyltransferase: KF707C_47780; xanthine phosphoribosyltransferase: KF707C_55510.
dGTP => dGMP. dGTP + H2O <=> dGMP + Diphosphate (R01855, EC 3.6.1.-). Catalysed by XTP/dITP diphosphohydrolase: KF707C_2550.
dGMP <=> Deoxyguanosine. dGMP + H2O <=> Deoxyguanosine + Orthophosphate (R01968, EC 3.1.3.5, 3.1.3.89). Catalysed by 5'-nucleotidase: KF707C_30870; 5'/3'-nucleotidase: KF707C_45050, KF707C_11650; 5'-nucleotidase: KF707C_44700.
dGMP <=> dGDP. ATP + dGMP <=> ADP + dGDP (R02090, EC 2.7.4.8). Catalysed by guanylate kinase: KF707C_55780.
N6-Succino-2-amino-2'-deoxyadenylate => dZMP. N6-Succino-2-amino-2'-deoxyadenylate <=> dZMP + Fumarate (R12851, EC 4.3.2.2). Catalysed by adenylosuccinate lyase: KF707C_26460.
dZMP => dZDP. dZMP + ATP <=> dZDP + ADP (R12852, EC 2.7.4.8). Catalysed by guanylate kinase: KF707C_55780.
dZDP => dZTP. dZDP + ATP <=> dZTP + ADP (R12853, EC 2.7.4.6). Catalysed by nucleoside-diphosphate kinase: KF707C_10660.
dGTP => Deoxyguanosine. dGTP + H2O <=> Deoxyguanosine + Triphosphate (R01856, EC 3.1.5.1). Catalysed by dGTPase: KF707C_34980.
GTP => GMP. GTP + H2O <=> GMP + Diphosphate (R00426, EC 3.6.1.9). Catalysed by nucleoside triphosphate diphosphatase: KF707C_44170.
GTP => Guanosine 3'-diphosphate 5'-triphosphate. ATP + GTP <=> AMP + Guanosine 3'-diphosphate 5'-triphosphate (R00429, EC 2.7.6.5). Catalysed by GTP pyrophosphokinase: KF707C_44180; GTP diphosphokinase / guanosine-3',5'-bis(diphosphate) 3'-diphosphatase: KF707C_55800.
Guanosine 3'-diphosphate 5'-triphosphate <=> Guanosine 3',5'-bis(diphosphate). Guanosine 3'-diphosphate 5'-triphosphate + H2O <=> Guanosine 3',5'-bis(diphosphate) + Orthophosphate (R03409, EC 3.6.1.11, 3.6.1.40). Catalysed by exopolyphosphatase / guanosine-5'-triphosphate,3'-diphosphate pyrophosphatase: KF707C_54740.
Guanosine 3',5'-bis(diphosphate) <=> GDP. Guanosine 3',5'-bis(diphosphate) + H2O <=> GDP + Diphosphate (R00336, EC 3.1.7.2). Catalysed by GTP diphosphokinase / guanosine-3',5'-bis(diphosphate) 3'-diphosphatase: KF707C_55800.
GTP => 3',5'-Cyclic GMP. GTP <=> 3',5'-Cyclic GMP + Diphosphate (R00434, EC 4.6.1.1). Catalysed by adenylate cyclase: KF707C_39560; adenylate cyclase, class 1: KF707C_55010.
IDP <=> ITP. ATP + IDP <=> ADP + ITP (R00722, EC 2.7.4.6). Catalysed by nucleoside-diphosphate kinase: KF707C_10660.
ITP => IMP. ITP + H2O <=> IMP + Diphosphate (R00720, EC 3.6.1.66). Catalysed by XTP/dITP diphosphohydrolase: KF707C_2550; nucleoside triphosphate diphosphatase: KF707C_44170.
ADP-ribose => D-Ribose 5-phosphate. ADP-ribose + H2O <=> AMP + D-Ribose 5-phosphate (R01054, EC 3.6.1.13, 3.6.1.-). Catalysed by ADP-ribose diphosphatase: KF707C_52250; ADP compounds hydrolase: KF707C_54110, KF707C_11550.
alpha-D-Ribose 1-phosphate <=> D-Ribose 5-phosphate (R01057, EC 5.4.2.2). Catalysed by phosphomannomutase / phosphoglucomutase: KF707C_55690.
XTP => Xanthosine 5'-phosphate. XTP + H2O <=> Xanthosine 5'-phosphate + Diphosphate (R02720, EC 3.6.1.66). Catalysed by XTP/dITP diphosphohydrolase: KF707C_2550.
dIDP <=> dITP. ATP + dIDP <=> ADP + dITP (R03530, EC 2.7.4.6). Catalysed by nucleoside-diphosphate kinase: KF707C_10660.
dITP => 2'-Deoxyinosine 5'-phosphate. dITP + H2O <=> 2'-Deoxyinosine 5'-phosphate + Diphosphate (R03531, EC 3.6.1.66). Catalysed by XTP/dITP diphosphohydrolase: KF707C_2550.
3'-AMP => Adenosine. 3'-AMP + H2O <=> Adenosine + Orthophosphate (R01562, EC 3.1.3.6). Catalysed by 5'/3'-nucleotidase: KF707C_45050, KF707C_11650.
Guanosine 3'-phosphate => Guanosine. Guanosine 3'-phosphate + H2O <=> Guanosine + Orthophosphate (R02148, EC 3.1.3.6). Catalysed by 5'/3'-nucleotidase: KF707C_45050, KF707C_11650.
Sulfate => Adenylyl sulfate. ATP + Sulfate <=> Diphosphate + Adenylyl sulfate (R00529, EC 2.7.7.4). Catalysed by bifunctional enzyme CysN/CysC: KF707C_9750; sulfate adenylyltransferase subunit 2: KF707C_9740; sulfate adenylyltransferase: KF707C_38470.
Adenylyl sulfate => 3'-Phosphoadenylyl sulfate. ATP + Adenylyl sulfate <=> ADP + 3'-Phosphoadenylyl sulfate (R00509, EC 2.7.1.25). Catalysed by adenylylsulfate kinase: KF707C_39280; bifunctional enzyme CysN/CysC: KF707C_9750.

Compounds on the reference map, across all species:
ATP; ADP; CO2; Ammonia; AMP; GDP; Glycine; DNA; GTP; RNA; Glyoxylate; 3'-Phosphoadenylyl sulfate; Adenosine 3',5'-bisphosphate; Sulfate; L-Glutamine; ITP; Urea; IDP; D-Ribose 5-phosphate; 5-Phospho-alpha-D-ribose 1-diphosphate; IMP; dATP; GMP; Adenine; Carbamoyl phosphate; dADP; Oxalate; Adenosine; Adenylyl sulfate; Guanine; Hypoxanthine; dGTP; HCO3-; Inosine; ADP-ribose; Deoxyguanosine; dAMP; dGDP; dGMP; Urate; Xanthine; Guanosine; Allantoate; Deoxyadenosine; 3',5'-Cyclic AMP; (S)-Ureidoglycolate; alpha-D-Ribose 1-phosphate; Xanthosine 5'-phosphate; XTP; Oxalureate; 3',5'-Cyclic GMP; Guanosine 3',5'-bis(diphosphate); P1,P4-Bis(5'-adenosyl)tetraphosphate; P1,P4-Bis(5'-guanosyl) tetraphosphate; dIDP; dITP; 3'-AMP; Oxamate; Xanthosine; (S)-Ureidoglycine; (R)(-)-Allantoin; (S)-Allantoin; 2',3'-Cyclic AMP; N-Formiminoglycine; 5-Phosphoribosylamine; Aminoimidazole ribotide; Adenosine tetraphosphate; Inosine 5'-tetraphosphate; N6-(1,2-Dicarboxyethyl)-AMP; 5'-Phosphoribosylglycinamide; 5-Amino-4-imidazolecarboxyamide; 5'-Phosphoribosyl-N-formylglycinamide; P1,P4-Bis(5'-xanthosyl) tetraphosphate; Guanosine 3'-diphosphate 5'-triphosphate; 2-(Formamido)-N1-(5'-phosphoribosyl)acetamidine; 1-(5'-Phosphoribosyl)-5-amino-4-imidazolecarboxamide; 1-(5'-Phosphoribosyl)-5-formamido-4-imidazolecarboxamide; 1-(5-Phospho-D-ribosyl)-5-amino-4-imidazolecarboxylate; 1-(5'-Phosphoribosyl)-5-amino-4-(N-succinocarboxamide)-imidazole; 5-Aminoimidazole; Deoxyinosine; Urate-3-ribonucleoside; 5-Ureido-4-imidazole carboxylate; 5-Amino-4-imidazole carboxylate; Acetyl adenylate; Guanosine 3'-phosphate; 2',3'-Cyclic GMP; Imidazolone; 2'-Deoxyinosine 5'-phosphate; P1,P3-Bis(5'-adenosyl) triphosphate; 5'-Benzoylphosphoadenosine; 5'-Butyrylphosphoinosine; 5-Hydroxyisourate; 5-Hydroxy-2-oxo-4-ureido-2,5-dihydro-1H-imidazole-5-carboxylate; 5-Carboxyamino-1-(5-phospho-D-ribosyl)imidazole; N6-Succino-2-amino-2'-deoxyadenylate; dZMP; dZDP; dZTP; 8-Hydroxyadenine; 2,8-Dihydroxyadenine

The pathway described above: Purine metabolism - Metapseudomonas furukawaii
KEGG pathway pfuw00230
Class: Metabolism > Nucleotide metabolism

Modules complete in this genome:
De novo purine biosynthesis, PRPP + glutamine => IMP (M00048)
Adenine ribonucleotide biosynthesis, IMP => ADP,ATP (M00049)
Guanine ribonucleotide biosynthesis, IMP => GDP,GTP (M00050)
Deoxyribonucleotide biosynthesis, ADP/GDP/CDP/UDP => dATP/dGTP/dCTP/dUTP (M00053)
Guanine ribonucleotide degradation, GMP => Urate (M00959)
Adenine ribonucleotide degradation, AMP => Urate (M00958)

Related pathways:
Pentose phosphate pathway; Arginine biosynthesis; Alanine, aspartate and glutamate metabolism; Glycine, serine and threonine metabolism; Histidine metabolism; Glyoxylate and dicarboxylate metabolism; Thiamine metabolism; Riboflavin metabolism; Folate biosynthesis
